Pentose phosphate pathway - Deinococcus soli (ex Cha et al. 2016)
KEGG pathway dch00030
Organism: Deinococcus soli (ex Cha et al. 2016) (Prokaryotes > Bacteria > Deinococcota > Deinococcus)
The steps and any description are KEGG's general ones. This genome's genes are matched to them by orthology.
Class: Metabolism > Carbohydrate metabolism

The pentose phosphate pathway is a process of glucose turnover that produces NADPH as reducing equivalents and pentoses as essential parts of nucleotides. There are two different phases in the pathway. One is irreversible oxidative phase in which glucose-6P is converted to ribulose-5P by oxidative decarboxylation, and NADPH is generated. The other is reversible non-oxidative phase in which phosphorylated sugars are interconverted to generate xylulose-5P, ribulose-5P, and ribose-5P. Phosphoribosyl pyrophosphate (PRPP) formed from ribose-5P is an activated compound used in the biosynthesis of histidine and purine/pyrimidine nucleotides. This pathway map also shows the Entner-Doudoroff pathway where 6-P-gluconate is dehydrated and then cleaved into pyruvate and glyceraldehyde-3P.

## Pentose phosphate pathway (Pentose phosphate cycle) (module M00004, partly present)
1) beta-D-Glucose 6-phosphate => D-Glucono-1,5-lactone 6-phosphate. beta-D-Glucose 6-phosphate + NADP+ <=> D-Glucono-1,5-lactone 6-phosphate + NADPH + H+ (R02736, EC 1.1.1.363, 1.1.1.49). Catalysed by glucose-6-phosphate 1-dehydrogenase: SY84_03260. Alternatively: beta-D-Glucose 6-phosphate + NAD+ <=> D-Glucono-1,5-lactone 6-phosphate + NADH + H+ (R10907, EC 1.1.1.363). Catalysed by glucose-6-phosphate 1-dehydrogenase: SY84_03260.
2) D-Glucono-1,5-lactone 6-phosphate => 6-Phospho-D-gluconate. Reaction R02035. No gene is listed for this step.
3) 6-Phospho-D-gluconate => D-Ribulose 5-phosphate. 6-Phospho-D-gluconate + NADP+ <=> D-Ribulose 5-phosphate + CO2 + NADPH + H+ (R01528, EC 1.1.1.44). Catalysed by 6-phosphogluconate dehydrogenase: SY84_11685, SY84_03255. Alternatively: 6-Phospho-D-gluconate + NAD+ <=> D-Ribulose 5-phosphate + CO2 + NADH + H+ (R10221, EC 1.1.1.343). Catalysed by 6-phosphogluconate dehydrogenase: SY84_11685, SY84_03255.
4) D-Ribulose 5-phosphate <=> D-Xylulose 5-phosphate (R01529, EC 5.1.3.1). Catalysed by ribulose-phosphate 3-epimerase: SY84_13810.
5) From the product of step 3: D-Ribulose 5-phosphate <=> D-Ribose 5-phosphate. D-Ribose 5-phosphate <=> D-Ribulose 5-phosphate (R01056, EC 5.3.1.6). Catalysed by ribose 5-phosphate isomerase A: SY84_02160.
6) D-Ribose 5-phosphate + D-Xylulose 5-phosphate <=> Sedoheptulose 7-phosphate + D-Glyceraldehyde 3-phosphate. Sedoheptulose 7-phosphate + D-Glyceraldehyde 3-phosphate <=> D-Ribose 5-phosphate + D-Xylulose 5-phosphate (R01641, EC 2.2.1.1). Catalysed by transketolase: SY84_08640.
7) Sedoheptulose 7-phosphate + D-Glyceraldehyde 3-phosphate <=> D-Erythrose 4-phosphate + D-Fructose 6-phosphate. Reaction R08575. No gene is listed for this step.
8) D-Erythrose 4-phosphate + D-Xylulose 5-phosphate <=> D-Fructose 6-phosphate + D-Glyceraldehyde 3-phosphate. D-Fructose 6-phosphate + D-Glyceraldehyde 3-phosphate <=> D-Erythrose 4-phosphate + D-Xylulose 5-phosphate (R01067, EC 2.2.1.1). Catalysed by transketolase: SY84_08640.
9) D-Fructose 6-phosphate <=> alpha-D-Glucose 6-phosphate. alpha-D-Glucose 6-phosphate <=> D-Fructose 6-phosphate (R13199, EC 5.3.1.9). Catalysed by glucose-6-phosphate isomerase: pgi (SY84_13325).
10) alpha-D-Glucose 6-phosphate <=> beta-D-Glucose 6-phosphate (R02739, EC 5.3.1.9). Catalysed by glucose-6-phosphate isomerase: pgi.

## Formaldehyde assimilation, ribulose monophosphate pathway (module M00345, partly present)
1) D-Ribulose 5-phosphate + Formaldehyde <=> D-arabino-Hex-3-ulose 6-phosphate. Reaction R05338. No gene is listed for this step.
2) D-arabino-Hex-3-ulose 6-phosphate <=> D-Fructose 6-phosphate. Reaction R05339. No gene is listed for this step.
3) D-Fructose 6-phosphate => D-Fructose 1,6-bisphosphate. ATP + D-Fructose 6-phosphate <=> ADP + D-Fructose 1,6-bisphosphate (R00756, EC 2.7.1.11). Catalysed by 6-phosphofructokinase 1: SY84_03385.
4) D-Fructose 1,6-bisphosphate <=> D-Glyceraldehyde 3-phosphate. D-Fructose 1,6-bisphosphate <=> Glycerone phosphate + D-Glyceraldehyde 3-phosphate (R01068, EC 4.1.2.13). Catalysed by fructose-bisphosphate aldolase, class II: kbaY (SY84_10785).

## Further reactions
* D-Ribose 5-phosphate <=> 5-Phospho-alpha-D-ribose 1-diphosphate. ATP + D-Ribose 5-phosphate <=> AMP + 5-Phospho-alpha-D-ribose 1-diphosphate (R01049, EC 2.7.6.1). Catalysed by ribose-phosphate pyrophosphokinase: SY84_13085.
* D-Fructose 1,6-bisphosphate => D-Fructose 6-phosphate. D-Fructose 1,6-bisphosphate + H2O <=> D-Fructose 6-phosphate + Orthophosphate (R00762, EC 3.1.3.11). Catalysed by fructose-1,6-bisphosphatase II: SY84_11875.
* alpha-D-Glucose 6-phosphate <=> beta-D-Fructose 6-phosphate (R02740, EC 5.3.1.9). Catalysed by glucose-6-phosphate isomerase: pgi.
* D-Gluconic acid => 6-Phospho-D-gluconate. ATP + D-Gluconic acid <=> ADP + 6-Phospho-D-gluconate (R01737, EC 2.7.1.12). Catalysed by gluconokinase: SY84_03315.
* D-Glycerate => 2-Phospho-D-glycerate. D-Glycerate + ATP <=> 2-Phospho-D-glycerate + ADP (R08572, EC 2.7.1.165). Catalysed by glycerate 2-kinase: SY84_02890.
* D-Glucono-1,5-lactone => D-Gluconic acid. D-Glucono-1,5-lactone + H2O <=> D-Gluconic acid (R01519, EC 3.1.1.17). Catalysed by gluconolactonase: SY84_10460.
* D-Ribose <=> D-Ribose 5-phosphate. ATP + D-Ribose <=> ADP + D-Ribose 5-phosphate (R01051, EC 2.7.1.15). Catalysed by ribokinase: SY84_13380.
* alpha-D-Ribose 1-phosphate <=> D-Ribose 5-phosphate (R01057, EC 5.4.2.2, 5.4.2.7). Catalysed by phosphoglucomutase: SY84_11880; phosphopentomutase: SY84_06515.
* 2-Deoxy-D-ribose 1-phosphate <=> 2-Deoxy-D-ribose 5-phosphate (R02749, EC 5.4.2.7). Catalysed by phosphopentomutase: SY84_06515.
* 2-Deoxy-D-ribose 5-phosphate <=> D-Glyceraldehyde 3-phosphate. 2-Deoxy-D-ribose 5-phosphate <=> D-Glyceraldehyde 3-phosphate + Acetaldehyde (R01066, EC 4.1.2.4). Catalysed by deoxyribose-phosphate aldolase: SY84_00290.
* Deoxyribose <=> 2-Deoxy-D-ribose 5-phosphate. 2-Deoxy-D-ribose 5-phosphate + ADP <=> Deoxyribose + ATP (R02750, EC 2.7.1.15). Catalysed by ribokinase: SY84_13380.

## Compounds on the reference map, across all species
Pyruvate; D-Glucose; D-Fructose 6-phosphate; D-Ribose 5-phosphate; D-Glyceraldehyde 3-phosphate; 5-Phospho-alpha-D-ribose 1-diphosphate; D-Ribose; 3-Phospho-D-glycerate; D-Glucono-1,5-lactone; D-Ribulose 5-phosphate; 2-Dehydro-3-deoxy-D-gluconate; beta-D-Glucose; D-Xylulose 5-phosphate; D-Gluconic acid; D-Glycerate; D-Erythrose 4-phosphate; 6-Phospho-D-gluconate; D-Fructose 1,6-bisphosphate; D-Glyceraldehyde; alpha-D-Ribose 1-phosphate; 2-Phospho-D-glycerate; alpha-D-Glucose 6-phosphate; 2-Deoxy-D-ribose 1-phosphate; 2-Deoxy-D-ribose 5-phosphate; D-Ribose 1,5-bisphosphate; beta-D-Glucose 6-phosphate; D-Ribulose 1,5-bisphosphate; 6-Phospho-2-dehydro-D-gluconate; D-Glucono-1,5-lactone 6-phosphate; Deoxyribose; Sedoheptulose; 2-Amino-2-deoxy-D-gluconate; 2-Dehydro-3-deoxy-6-phospho-D-gluconate; Sedoheptulose 7-phosphate; D-arabino-Hex-3-ulose 6-phosphate; 2-Keto-D-gluconic acid; D-Glucosaminate-6-phosphate

## Modules complete in this genome
* PRPP biosynthesis, ribose-5P => PRPP (M00005)

## Related pathways
* Glycolysis / Gluconeogenesis; Pentose and glucuronate interconversions; Galactose metabolism; Purine metabolism; Pyrimidine metabolism; Histidine metabolism; Glyoxylate and dicarboxylate metabolism; Vitamin B6 metabolism
